# Carbon fixation pathways in prokaryotes - Corynebacterium glyciniphilum
KEGG pathway cgy00720
Organism: Corynebacterium glyciniphilum (Prokaryotes > Bacteria > Actinomycetota > Corynebacterium)
The steps and any description are KEGG's general ones. This genome's genes are matched to them by orthology.
Class: Metabolism > Energy metabolism

[Phosphate acetyltransferase-acetate kinase pathway, acetyl-CoA => acetate (module M00579, complete in this genome)]
(1) Acetyl-CoA <=> Acetyl phosphate. Acetyl-CoA + Orthophosphate <=> CoA + Acetyl phosphate (R00230, EC 2.3.1.8). Catalysed by phosphate acetyltransferase: pta (CGLY_13815).
(2) Acetyl phosphate <=> Acetate. ATP + Acetate <=> ADP + Acetyl phosphate (R00315, EC 2.7.2.1). Catalysed by acetate kinase: ackA (CGLY_13810).

[Reductive citrate cycle (Arnon-Buchanan cycle) (module M00173, partly present)]
(1) Acetyl-CoA => Pyruvate. Reaction R01196 or R10866. No gene is listed for this step.
(2) Pyruvate => Phosphoenolpyruvate. ATP + Pyruvate + H2O <=> AMP + Phosphoenolpyruvate + Orthophosphate (R00199, EC 2.7.9.2). Catalysed by pyruvate, water dikinase: ppsA (CGLY_12975).
(3) Phosphoenolpyruvate => Oxaloacetate. Orthophosphate + Oxaloacetate <=> H2O + Phosphoenolpyruvate + CO2 (R00345, EC 4.1.1.31). Catalysed by phosphoenolpyruvate carboxylase: ppc (CGLY_08460).
  Alternative to steps 2-3: Pyruvate => Oxaloacetate. ATP + Pyruvate + HCO3- <=> ADP + Orthophosphate + Oxaloacetate (R00344, EC 6.4.1.1). Catalysed by pyruvate carboxylase: pyc1 (CGLY_13170).
(4) Oxaloacetate => (S)-Malate. (S)-Malate + NAD+ <=> Oxaloacetate + NADH + H+ (R00342, EC 1.1.1.37). Catalysed by malate dehydrogenase: mdh (CGLY_11510).
(5) (S)-Malate <=> Fumarate. (S)-Malate <=> Fumarate + H2O (R01082, EC 4.2.1.2). Catalysed by fumarate hydratase, class II: fumC (CGLY_06220).
(6) Fumarate <=> Succinate. Quinone + Succinate <=> Hydroquinone + Fumarate (R02164, EC 1.3.5.1). Catalysed by succinate dehydrogenase flavoprotein subunit: sdhA (CGLY_03060); succinate dehydrogenase iron-sulfur subunit: sdhB (CGLY_03065); succinate dehydrogenase cytochrome b subunit: sdhC (CGLY_03055).
(7) Succinate => Succinyl-CoA. Reaction R00405. No gene is listed for this step.
(8) Succinyl-CoA => 2-Oxoglutarate. Reaction R01197. No gene is listed for this step.
(9) 2-Oxoglutarate => Isocitrate. Isocitrate + NADP+ <=> 2-Oxoglutarate + CO2 + NADPH + H+ (R00267, EC 1.1.1.42). Catalysed by isocitrate dehydrogenase: icd (CGLY_04230).
(10) Isocitrate => cis-Aconitate. Isocitrate <=> cis-Aconitate + H2O (R01900, EC 4.2.1.3). Catalysed by aconitate hydratase A / 2-methylisocitrate dehydratase: CGLY_05055, acnA1 (CGLY_08590), acnA2 (CGLY_10565).
(11) cis-Aconitate => Citrate. Citrate <=> cis-Aconitate + H2O (R01325, EC 4.2.1.3). Catalysed by aconitate hydratase A / 2-methylisocitrate dehydratase: CGLY_05055, acnA1, acnA2.
(12) Citrate => (3S)-Citryl-CoA. Reaction R01322. No gene is listed for this step.
(13) (3S)-Citryl-CoA => Oxaloacetate + Acetyl-CoA. Reaction R00354. No gene is listed for this step.

[Further reactions]
  Acetyl-CoA => Malonyl-CoA. ATP + Acetyl-CoA + HCO3- <=> ADP + Orthophosphate + Malonyl-CoA (R00742, EC 6.4.1.2). Catalysed by acetyl-CoA carboxylase, biotin carboxylase subunit: accC1 (CGLY_10550); acetyl-CoA carboxylase biotin carboxyl carrier protein: CGLY_10545.
  Acetoacetyl-CoA => Acetyl-CoA. 2 Acetyl-CoA <=> CoA + Acetoacetyl-CoA (R00238, EC 2.3.1.9). Catalysed by acetyl-CoA C-acetyltransferase: CGLY_04820, fadA1 (CGLY_09355), CGLY_11105, CGLY_11205, phbA (CGLY_11550), fadA2 (CGLY_14940).
  10-Formyltetrahydrofolate => 5,10-Methenyltetrahydrofolate. 5,10-Methenyltetrahydrofolate + H2O <=> 10-Formyltetrahydrofolate + H+ (R01655, EC 3.5.4.9). Catalysed by methylenetetrahydrofolate dehydrogenase (NADP+) / methenyltetrahydrofolate cyclohydrolase: folD (CGLY_04185).
  5,10-Methenyltetrahydrofolate => 5,10-Methylenetetrahydrofolate. 5,10-Methylenetetrahydrofolate + NADP+ <=> 5,10-Methenyltetrahydrofolate + NADPH (R01220, EC 1.5.1.5). Catalysed by methylenetetrahydrofolate dehydrogenase (NADP+) / methenyltetrahydrofolate cyclohydrolase: folD.
  5,10-Methylenetetrahydrofolate => 5-Methyltetrahydrofolate. 5-Methyltetrahydrofolate + NAD+ <=> 5,10-Methylenetetrahydrofolate + NADH + H+ (R07168, EC 1.5.1.54). Catalysed by methylenetetrahydrofolate reductase (NADH): metF (CGLY_09775).

[Modules complete in this genome]
  Phosphate acetyltransferase-acetate kinase pathway, acetyl-CoA => acetate (M00579)
